UDP-α-D-glucuronate biosynthesis (from UDP-glucose)

Organism: Brassica oleracea var. capitata
Source: Boleracea_capitataCyc enzyme list, placed on PMN pathways by enzyme name (computationally predicted pathway/genome database)

Steps:
1. UDP-α-D-glucose + H2O + 2 NAD+ => UDP-α-D-glucuronate + 2 NADH + 3 H+ (EC 1.1.1.22; UGD-RXN)
   enzyme: UDP-glucose 6-dehydrogenase, encoded by Bol040121, Bol034341, Bol030459, Bol021235, Bol043026

Genes (5): Bol040121, Bol034341, Bol030459, Bol021235, Bol043026

Identifier: PWY-7346
Synonyms: UDP-α-D-glucuronate biosynthesis; UDP-glucuronic acid biosynthesis (from UDP-glucose); UDP-GlcA biosynthesis
Pathway class: UDP-sugar Biosynthesis
Part of: UDP-α-D-xylose biosynthesis
Linked pathways: UDP-α-D-glucose -> UDP-α-D-glucose biosynthesis I
Evidence in the reference record: experimental

Summary (from the reference record of this pathway):
General Background UDP-α-D-glucuronate is a common compound found in all kingdoms of life. In some Gram-negative bacteria it is a precursor for synthesis of the O-antigen, a component of the outer membrane lipopolysaccharides (see superpathway of UDP-glucose-derived O-antigen building blocks biosynthesis), or of cell wall components such as colanic acid (see colanic acid building blocks biosynthesis). In some Gram-positive bacteria it is involved in the synthesis of the capsular polysaccharide [PMID 7929009]. In plants a large amount of the cell-wall biomass is derived from UDP-α-D-glucuronate through the complex interconversion of nucleotide sugars (for review see [PMID 15134748]). UDP-α-D-glucuronate is converted to a number of other sugars including UDP-α-D-galacturonate, UDP-α-D-xylose and UDP-β-L-arabinopyranose (see UDP-sugars interconversion), which form diverse plant cell wall hemicellulose polymers. In animals UDP-α-D-glucuronate is an intermediate in the synthesis of L-ascorbate by certain organsisms (see L-ascorbate biosynthesis IV and L-ascorbate biosynthesis V). The other anomeric form, β-D-glucuronate, is found in glycosaminoglycan side chains of proteoglycan core proteins and polymers, such as hyaluronan and chondroitin sulfate. It is also the substrate for liver glucuronosyltransferases that glucuronidate xenobiotics and some endogenous compounds in an important pathway for the metabolism of toxins and drugs. The resulting glucuronides are rapidly excreted through the biliary tract or kidneys (in [PMID 9737970]). About This Pathway The most common route for formation of UDP-α-D-glucuronate is by the hydroxylation of UDP-α-D-glucose, catalyzed by EC 1.1.1.22, UDP-glucose 6-dehydrogenase. A second route has been observed in plants, starting with the polyol myo-inositol (see UDP-α-D-glucuronate biosynthesis (from myo-inositol)).
